Organism: Ancylobacter pratisalsi DSM 102029, genome GCF_010669125.1 (Alphaproteobacteria); 2 of 3 orthologous groups of one pathway present.

- LipA, Lipoate synthase (COG0320; EC 2.8.1.8): G3A50_RS19875 (WP_163076854.1, 339 aa)
- LipB, Lipoate-protein ligase B (COG0321; EC 2.3.1.181): G3A50_RS00460 (WP_163073288.1, 243 aa)
Not found in this genome: LplA (COG0095)

Pathway or system: Lipoate biosynthesis.
